Organism: Candidatus Synechococcus spongiarum LMB bulk15M. Proteins placed by automatic annotation (unreviewed entries).

Sub-pathway: lipid IV(A) from (3R)-3-hydroxytetradecanoyl-[acyl-carrier-protein] and UDP-N-acetyl-alpha-D-glucosamine
Step 2 of 6: UDP-3-O-acyl-N-acetylglucosamine deacetylase (EC 3.5.1.108). Genes: lpxC (BV61_00655, A0A1T1D3M2)
  a UDP-3-O-[(3R)-3-hydroxyacyl]-N-acetyl-alpha-D-glucosamine + H2O = a UDP-3-O-[(3R)-3-hydroxyacyl]-alpha-D-glucosamine + acetate [RHEA:67816]

Pathway: lipid IV(A) biosynthesis (glycolipid biosynthesis) in Candidatus Synechococcus spongiarum LMB bulk15M.
